Asparagine degradation I

Organism: Echinochloa crus-galli
Source: Plant Reactome R-ECG-1119393; GO: obsolete L-asparagine catabolic process via L-aspartate (GO:0033345)

Inferred computationally, by protein orthology, from the curated rice pathway; names of forms and residue numbers follow that pathway's proteins.

Parent pathway: Amino acid catabolism

Steps in order:

Step 1. Asparaginase
H2O + L-Asn => L-Asp + NH3
Compartment: cytosol
Catalyst: asparaginase, asparaginase activity (EC 3.5.1.1)
Where:
  L-Asn = L-asparagine zwitterion
  L-Asp = L-aspartate(1-)
  asparaginase = any of Homologues of L-asparaginase 4 precursor (LOC_OS04G58600.1), Homologues of L-asparaginase precursor protein (LOC_OS04G46370.1), Homologues of asparaginase (LOC_Os03g40070), Homologues of asparaginase (LOC_Os04g55710)
  Homologues of L-asparaginase 4 precursor (LOC_OS04G58600.1) = any of scaffold110.72, scaffold120.74, scaffold26.467, scaffold411.37, scaffold19.19, scaffold17.779
  Homologues of L-asparaginase precursor protein (LOC_OS04G46370.1) = any of scaffold400.22, scaffold94.18, scaffold49.480
  Homologues of asparaginase (LOC_Os03g40070) = any of scaffold61.192, scaffold55.218, scaffold1.802
  Homologues of asparaginase (LOC_Os04g55710) = any of scaffold120.308, scaffold324.56, scaffold163.210
Next: step 2
Leads on, in another pathway, to: Aspartate aminotransferase (in Aspartate biosynthesis I); Conversion of L-Glu to L-Asp (in Asparagine biosynthesis)

Step 2. Aspartate aminotransferase
L-Asp + 2OG => L-Glu + OA
Compartment: cytosol
Where:
  2OG = 2-oxoglutarate(2-)
  L-Glu = L-glutamate(1-)
  OA = oxaloacetate(2-)

Participating genes (15): scaffold1.802, scaffold110.72, scaffold120.308, scaffold120.74, scaffold163.210, scaffold17.779, scaffold19.19, scaffold26.467, scaffold324.56, scaffold400.22, scaffold411.37, scaffold49.480, scaffold55.218, scaffold61.192, scaffold94.18